# Cytoskeleton organisation > actin and tubulin folding > Prefoldin co-chaperone complex > component PFD5

Organism: Oryza sativa Kitaake
Source: MapMan bin assignment (PLAZA 5.0)

Genes assigned to this bin (1):
- OsKitaake10g139000

Identifier: 20.3.2.5
Parent bin: Cytoskeleton organisation > actin and tubulin folding > Prefoldin co-chaperone complex
